EMBL GEMs Hoyosella subflava DQS3 9A1: Nucleotide Metabolism
Organism: Hoyosella subflava DQS3 9A1
3 reactions and 3 genes.
The model file names no subsystems; reactions are grouped by the subsystem or pathway that their identifiers have in BiGG, VMH, KEGG or MetaCyc, so a group may be only a fragment of its pathway.

- AMP + Inorganic triphosphate <-> ADP + Diphosphate in the cytosol. Adenylate kinase (Inorganic triphosphate) (EC 2.7.4.3), encoded by WP_013805299.1.
- ATP + Ammonium + UTP -> ADP + CTP + 2 H+ + Phosphate in the cytosol. CTP synthase  NH3 (EC 6.3.4.2), encoded by WP_083826485.1.
- H+ + H2O + 5-Methylcytosine <-> Ammonium + Thymine in the cytosol. 5-Methylcytosine aminohydrolase (EC 3.5.4.1), encoded by WP_041451344.1.